Porphyrin metabolism - Flavihumibacter fluvii
KEGG pathway flc00860
Organism: Flavihumibacter fluvii (Prokaryotes > Bacteria > Bacteroidota > Flavihumibacter)
Genes are placed on KEGG's reference pathway by orthology. The organism may not use every step.
Class: Metabolism > Metabolism of cofactors and vitamins

Porphyrins are a group of chemical compounds with the backbone ring structure consisting of four linked pyrrole units. Metal complexes of porphyrins, as well as those of corrinoids with the one-carbon shorter ring structure, play important biological roles. They include iron-containing heme, magnesium-containing chlorophyll, nickel-containing coenzyme F430 and cobalt-containing cobamide (such as vitamin B12 coenzyme) as shown in this map.

Heme biosynthesis, plants and bacteria, glutamate => heme (module M00121, complete in this genome):
Step 1: L-Glutamate => L-Glutamyl-tRNA(Glu). tRNA(Glu) + L-Glutamate + ATP <=> L-Glutamyl-tRNA(Glu) + Diphosphate + AMP (R05578, EC 6.1.1.17). Catalysed by glutamyl-tRNA synthetase: gltX (KJS93_13390).
Step 2: L-Glutamyl-tRNA(Glu) => (S)-4-Amino-5-oxopentanoate. L-Glutamyl-tRNA(Glu) + NADPH + H+ <=> (S)-4-Amino-5-oxopentanoate + tRNA(Glu) + NADP+ (R04109, EC 1.2.1.70). Catalysed by glutamyl-tRNA reductase: hemA (KJS93_13920), hemA (KJS93_05765).
Step 3: (S)-4-Amino-5-oxopentanoate => 5-Aminolevulinate. 5-Aminolevulinate <=> (S)-4-Amino-5-oxopentanoate (R02272, EC 5.4.3.8). Catalysed by glutamate-1-semialdehyde 2,1-aminomutase: hemL (KJS93_13955).
Step 4: 5-Aminolevulinate => Porphobilinogen. 2 5-Aminolevulinate <=> Porphobilinogen + 2 H2O (R00036, EC 4.2.1.24). Catalysed by porphobilinogen synthase: hemB (KJS93_13945).
Step 5: Porphobilinogen => Hydroxymethylbilane. 4 Porphobilinogen + H2O <=> Hydroxymethylbilane + 4 Ammonia (R00084, EC 2.5.1.61). Catalysed by hydroxymethylbilane synthase: hemC (KJS93_13925).
Step 6: Hydroxymethylbilane => Uroporphyrinogen III. Hydroxymethylbilane <=> Uroporphyrinogen III + H2O (R03165, EC 4.2.1.75). Catalysed by uroporphyrinogen-III synthase: KJS93_13930, KJS93_20420.
Step 7: Uroporphyrinogen III => Coproporphyrinogen III. Uroporphyrinogen III <=> Coproporphyrinogen III + 4 CO2 (R03197, EC 4.1.1.37). Catalysed by uroporphyrinogen decarboxylase: hemE (KJS93_13935).
Step 8: Coproporphyrinogen III => Protoporphyrinogen IX. Coproporphyrinogen III + Oxygen <=> Protoporphyrinogen IX + 2 CO2 + 2 H2O (R03220, EC 1.3.3.3). Catalysed by coproporphyrinogen III oxidase: hemF (KJS93_13940). Alternatively: Coproporphyrinogen III + 2 S-Adenosyl-L-methionine <=> Protoporphyrinogen IX + 2 CO2 + 2 L-Methionine + 2 5'-Deoxyadenosine (R06895, EC 1.3.98.3). Catalysed by oxygen-independent coproporphyrinogen III oxidase: hemN (KJS93_13890).
Step 9: Protoporphyrinogen IX => Protoporphyrin. Protoporphyrinogen IX + 3 Acceptor <=> Protoporphyrin + 3 Reduced acceptor (R12605, EC 1.3.99.-). Catalysed by protoporphyrinogen IX oxidase: KJS93_13905.
Step 10: Protoporphyrin => Heme. Protoporphyrin + Fe2+ <=> Heme + 2 H+ (R00310, EC 4.98.1.1). Catalysed by protoporphyrin/coproporphyrin ferrochelatase: hemH (KJS93_13915).

Further reactions:
Uroporphyrinogen III => Precorrin 2. 2 S-Adenosyl-L-methionine + Uroporphyrinogen III <=> 2 S-Adenosyl-L-homocysteine + Precorrin 2 (R03194, EC 2.1.1.107). Catalysed by uroporphyrin-III C-methyltransferase: cobA (KJS93_00550), cobA (KJS93_05770).
Cob(II)yrinate a,c diamide => Adenosyl cobyrinate a,c diamide. 2 ATP + 2 Cob(II)yrinate a,c diamide + [Reduced NADPH---hemoprotein reductase] <=> 2 Triphosphate + 2 Adenosyl cobyrinate a,c diamide + [Oxidized NADPH---hemoprotein reductase] (R12184, EC 2.5.1.17). Catalysed by cob(I)alamin adenosyltransferase: KJS93_11215.
N1-(5-Phospho-alpha-D-ribosyl)-5,6-dimethylbenzimidazole => alpha-Ribazole. N1-(5-Phospho-alpha-D-ribosyl)-5,6-dimethylbenzimidazole + H2O <=> alpha-Ribazole + Orthophosphate (R04594, EC 3.1.3.73). Catalysed by alpha-ribazole phosphatase: cobC (KJS93_20230).
Coproporphyrin III => Fe-coproporphyrin III. Fe-coproporphyrin III + 2 H+ <=> Coproporphyrin III + Fe2+ (R11329, EC 4.99.1.9). Catalysed by protoporphyrin/coproporphyrin ferrochelatase: hemH.
Cob(I)yrinate a,c diamide => Adenosyl cobyrinate a,c diamide. Cob(I)yrinate a,c diamide + ATP <=> Adenosyl cobyrinate a,c diamide + Triphosphate (R05220, EC 2.5.1.17). Catalysed by cob(I)alamin adenosyltransferase: KJS93_11215.
Uroporphyrinogen I => Coproporphyrinogen I. Uroporphyrinogen I <=> Coproporphyrinogen I + 4 CO2 (R04972, EC 4.1.1.37). Catalysed by uroporphyrinogen decarboxylase: hemE.
Protoporphyrin => Magnesium protoporphyrin. ATP + Protoporphyrin + Magnesium cation + H2O <=> ADP + Orthophosphate + Magnesium protoporphyrin + 2 H+ (R03877, EC 6.6.1.1). Catalysed by magnesium chelatase subunit I: KJS93_05685.
Chlorophyllide => Chlorophyll a. Chlorophyllide + Phytyl diphosphate <=> Chlorophyll a + Diphosphate (R06284, EC 2.5.1.62). Catalysed by chlorophyll/bacteriochlorophyll a synthase: KJS93_21160.
Bacteriochlorophyllide b => Geranylgeranyl bacteriochlorophyllide b. Bacteriochlorophyllide b + Geranylgeranyl diphosphate <=> Geranylgeranyl bacteriochlorophyllide b + Diphosphate (R11517, EC 2.5.1.133). Catalysed by chlorophyll/bacteriochlorophyll a synthase: KJS93_21160.
Bacteriochlorophyllide a => Geranylgeranyl bacteriochlorophyllide a. Geranylgeranyl diphosphate + Bacteriochlorophyllide a <=> Geranylgeranyl bacteriochlorophyllide a + Diphosphate (R11514, EC 2.5.1.133). Catalysed by chlorophyll/bacteriochlorophyll a synthase: KJS93_21160.
Chlorophyllide b => Chlorophyll b. Chlorophyllide b + Phytyl diphosphate <=> Chlorophyll b + Diphosphate (R09067, EC 2.5.1.62). Catalysed by chlorophyll/bacteriochlorophyll a synthase: KJS93_21160.
Heme => Heme O. Heme + H2O + trans,trans-Farnesyl diphosphate <=> Heme O + Diphosphate (R07411, EC 2.5.1.141). Catalysed by heme o synthase: cyoE (KJS93_15980).
Heme O => Heme A. Heme O + H2O + 2 Acceptor <=> Heme A + 2 Reduced acceptor (R07412, EC 1.17.99.9). Catalysed by heme a synthase: KJS93_15695.
Cob(I)alamin => Cobamide coenzyme. ATP + Cob(I)alamin <=> Triphosphate + Cobamide coenzyme (R01492, EC 2.5.1.17). Catalysed by cob(I)alamin adenosyltransferase: KJS93_11215.
Cobinamide => Adenosyl cobinamide. ATP + Cobinamide <=> Triphosphate + Adenosyl cobinamide (R07268, EC 2.5.1.17). Catalysed by cob(I)alamin adenosyltransferase: KJS93_11215.

Modules complete in this genome:
Heme biosynthesis, plants and bacteria, glutamate => heme (M00121)
